One subsystem of 61621 (GEMsforTrophicLevels), a genome-scale metabolic model of Rhinopithecus bieti: 58 reactions and 79 genes.

1. HMR_3747, EC 2.6.1.42
   AKG + valine -> 3-methyl-2-oxobutyrate + glutamate  (cytosol)
   Genes: BCAT1

2. Formation of 2-Hydroxy-Isovalerate, EC 1.1.1.27
   3-methyl-2-oxobutyrate + H+ + NADH <-> NAD+ + 2-Hydroxy-Isovalerate  (cytosol)
   Genes: ((LDHA or ENSRBIG00000027096) and LDHB) or LDHA or LDHB or ENSRBIG00000027096 or UEVLD or LDHAL6A or LDHC
   Evidence: PMID 1429566

3. HMR_3777, EC 2.6.1.42
   AKG + isoleucine -> 2-oxo-3-methylvalerate + glutamate  (cytosol)
   Genes: BCAT1

4. Formation of 2-Hydroxy-3-Methyl-Valerate, EC 1.1.1.27
   2-oxo-3-methylvalerate + H+ + NADH <-> NAD+ + 2-Hydroxy-3-Methyl-Valerate  (cytosol)
   Genes: ((LDHA or ENSRBIG00000027096) and LDHB) or LDHA or LDHB or ENSRBIG00000027096 or UEVLD or LDHAL6A or LDHC
   Evidence: PMID 1429566

5. HMR_4797, EC 1.2.1.3
   2-methyl-3-oxopropanoate + H2O + NAD+ -> 2 H+ + methylmalonate + NADH  (cytosol)
   Genes: ALDH1B1 or ALDH2 or ALDH3A2 or ALDH9A1 or ALDH7A1 or ENSRBIG00000039590
   Evidence: PMID 10947204, 10989432, 1527093, 16683190, 8120000, 8155713, 8634152, 9787093

6. HMR_6923, EC 2.6.1.42, 2.6.1.6
   AKG + leucine -> 4-methyl-2-oxopentanoate + glutamate  (cytosol)
   Genes: BCAT1

7. HMR_6924, EC 1.13.11.-
   4-methyl-2-oxopentanoate + O2 -> beta-hydroxy-beta-methylbutyrate + CO2  (cytosol)
   Genes: ALOXE3 or ALOX12B or IDO2
   Evidence: PMID 11027593

8. HMR_6925, EC 1.1.1.-
   4-methyl-2-oxopentanoate + H+ + NADH <-> alpha-hydroxyisocaproic acid + NAD+  (cytosol)
   Genes: HSD11B1L or RDH10 or BDH2 or MDH1B or HSD17B8 or CTBP1 or AKR1C4 or CBR4 or RDH12 or RDH14 or SDR9C7 or DHRS2 or RDH13 or HSD11B2 or LOC108532992 or LOC108538388 or ENSRBIG00000035197 or WWOX or HSD3B7 or HSD17B14 or HTATIP2 or AKR1B10 or SDR42E1 or HSD17B11 or LOC108523946 or SDR42E2 or ADH5
   Evidence: PMID 6434570, 6688766

9. HMR_6927, EC 6.4.1.4
   2-methylglutaconic acid + CoA + H+ <-> 2-methylglutaconyl-CoA + H2O  (mitochondria)
   Genes: MCCC2 and MCCC1
   Evidence: PMID 7059658

10. HMR_6926, EC 6.4.1.4
   2-methylglutaconyl-CoA + ADP + H+ + Pi <-> ATP + HCO3- + tiglyl-CoA  (mitochondria)
   Genes: MCCC2 and MCCC1
   Evidence: PMID 7059658

11. HMR_3208, EC 6.4.1.3
   ATP + HCO3- + propanoyl-CoA -> ADP + H+ + methylmalonyl-CoA + Pi  (mitochondria)
   Genes: PCCA and PCCB
   Evidence: PMID 2740237, 6765947

12. HMR_3213, EC 5.1.99.1
   methylmalonyl-CoA -> (R)-methylmalonyl-CoA  (mitochondria)
   Genes: ENSRBIG00000033148 or MCEE
   Evidence: PMID 11481338, 2862845, 3071715, 13934211

13. HMR_3215, EC 5.4.99.2
   (R)-methylmalonyl-CoA -> succinyl-CoA  (mitochondria)
   Genes: MMUT
   Evidence: PMID 2453061, 6124211, 9285782

14. HMR_8787, EC 4.1.1.9
   H+ + methylmalonyl-CoA -> CO2 + propanoyl-CoA  (mitochondria)
   Genes: MLYCD

15. HMR_3211, EC 1.3.8.7
   propanoyl-CoA + ubiquinone -> acrylyl-CoA + ubiquinol  (mitochondria)
   Genes: ACADM
   Evidence: PMID 10502673, 3597357, 4062874

16. HMR_3796, EC 6.2.1.1, 6.2.1.17
   AMP + H+ + propanoyl-CoA <-> CoA + propinol adenylate  (mitochondria)
   Genes: ACSS1 or ACSS3 or ACSS2
   Evidence: PMID 10843999, 1924964, 2009071, 2884217, 7341659

17. (S)-Methylmalonyl Coenzyme A Hydrolase, EC 3.1.2.17
   H2O + methylmalonyl-CoA <-> CoA + H+ + methylmalonate  (mitochondria)
   Evidence: PMID 3071714, 6885824

18. HMR_3763, EC 3.1.2.17, 1.2.1.18
   CoA + H+ + methylmalonate -> (R)-methylmalonyl-CoA + H2O  (mitochondria)
   Genes: ALDH6A1
   Evidence: PMID 3071714, 6885824

19. HMR_3773, EC 6.4.1.4
   3-methylcrotonyl-CoA + ATP + HCO3- -> 3-methylglutaconyl-CoA + ADP + H+ + Pi  (mitochondria)
   Genes: MCCC2 and MCCC1
   Evidence: PMID 11401427

20. HMR_3775, EC 4.2.1.18
   3-methylglutaconyl-CoA + H2O <-> HMG-CoA  (mitochondria)
   Genes: AUH
   Evidence: PMID 3071703

21. Formation of 3-Methyl-Glutaconate
   3-methylglutaconyl-CoA + H2O -> CoA + H+ + 3-Methyl-Glutaconate  (mitochondria)
   Evidence: PMID 7603789

22. HMR_3783, EC 1.3.8.1, 1.3.99.12
   2-methylbutyryl-CoA + ubiquinone <-> tiglyl-CoA + ubiquinol  (mitochondria)
   Genes: ACADSB or ACADS
   Evidence: PMID 6401712

23. HMR_3785, EC 4.2.1.17
   H2O + tiglyl-CoA -> (S)-3-hydroxy-2-methylbutyryl-CoA  (mitochondria)
   Genes: HADHA and EHHADH and ECHS1
   Evidence: PMID 10671535, 12467702

24. HMR_3823, EC 1.1.1.178, 1.1.1.35
   (S)-3-hydroxy-2-methylbutyryl-CoA + NAD+ <-> 2-methylacetoacetyl-CoA + H+ + NADH  (mitochondria)
   Genes: HADH or HSD17B10
   Evidence: PMID 10329704, 7639524, 8687463

25. HMR_3206, EC 2.3.1.16
   2-methylacetoacetyl-CoA + CoA -> acetyl-CoA + propanoyl-CoA  (mitochondria)
   Genes: (LOC108539481 or ACAA2) and HADHB and HADHA
   Evidence: PMID 10064897, 1121274, 15043762, 2575092, 6378901, 7958339

26. Acetylation of Isoleucine
   acetyl-CoA + isoleucine -> CoA + H+ + Acetyl Isoleucine (Chemspider Id: 9964364)  (mitochondria)
   Evidence: PMID 24816252

27. Acetylation of Leucine
   acetyl-CoA + leucine -> CoA + H+ + N-Acetylleucine  (mitochondria)
   Evidence: PMID 24816252

28. Formation of 2-Methyl-3-Hydroxy-Butyrate
   (S)-3-hydroxy-2-methylbutyryl-CoA + H2O -> CoA + H+ + 2-Methyl-3-Hydroxy-Butyrate  (mitochondria)
   Evidence: PMID 10755375, 1861461, 8487503

29. HMR_3769, EC 1.3.8.4
   3-methylcrotonyl-CoA + ubiquinol <-> isovaleryl-CoA + ubiquinone  (mitochondria)
   Genes: IVD
   Evidence: PMID 3597357, 9214289

30. HMR_3790, EC 1.2.3.1
   2-methyl-3-oxopropanoate + H2O + O2 -> H+ + H2O2 + methylmalonate  (cytosol)
   Genes: LOC108532294
   Evidence: PMID 11569919, 16143537

31. 3-Hydroxyisobutyryl Coenzyme A Hydrolase, Mitochondrial, EC 3.1.2.4
   H2O + (S)-3-Hydroxyisobutyryl Coenzyme A -> 3-hydroxyisobutyrate + CoA + H+  (mitochondria)
   Evidence: PMID 8824301

32. HMR_3757, EC 1.1.1.31, 1.1.1.35
   3-hydroxyisobutyrate + NAD+ -> 2-methyl-3-oxopropanoate + H+ + NADH  (mitochondria)
   Genes: HADH or HSD17B10 or LOC108525114 or HIBADH
   Evidence: PMID 10329704, 10989433, 16466957, 16794601, 6773478, 8313870, 8687463

33. HMR_3761, EC 1.2.1.18
   2-methyl-3-oxopropanoate + CoA + NAD+ -> (R)-methylmalonyl-CoA + H+ + NADH  (mitochondria)
   Genes: ALDH6A1
   Evidence: PMID 10989432, 2768248

34. HMR_3795, EC 1.2.1.27
   2-methyl-3-oxopropanoate + CoA + NAD+ -> CO2 + NADH + propanoyl-CoA  (mitochondria)
   Genes: ALDH6A1
   Evidence: PMID 10989432, 1527093, 2768248, 8120000

35. HMR_8088, EC 2.6.1.22
   2-methyl-3-oxopropanoate + glutamate <-> AKG + L-3-amino-isobutanoate  (mitochondria)
   Genes: ABAT

36. HMR_3744, EC 2.6.1.42
   AKG + valine -> 3-methyl-2-oxobutyrate + glutamate  (mitochondria)
   Genes: BCAT2
   Evidence: PMID 12234469, 12504794, 8938168, 9681479, 974100

37. HMR_3748, EC 1.2.1.25
   3-methyl-2-oxobutyrate + CoA + NAD+ -> CO2 + isobutyryl-CoA + NADH  (mitochondria)
   Genes: BCKDHA and BCKDHB and TMEM91

38. HMR_6417, EC 2.3.1.168
   CoA + S-(2-methylpropanoyl)-dihydrolipoamide <-> dihydrolipoamide + isobutyryl-CoA  (mitochondria)
   Genes: DBT
   Evidence: PMID 9665099, 2699399

39. HMR_3751, EC 1.3.8.1, 1.3.99.12
   isobutyryl-CoA + ubiquinone -> methacrylyl-CoA + ubiquinol  (mitochondria)
   Genes: ACADSB or ACADS
   Evidence: PMID 12855692, 6401712, 6874697, 3597357

40. HMR_3753, EC 4.2.1.17
   H2O + methacrylyl-CoA -> 3-hydroxyisobutyryl-CoA  (mitochondria)
   Genes: HADHA and EHHADH and ECHS1
   Evidence: PMID 10671535, 12467702

41. HMR_3755, EC 3.1.2.4
   3-hydroxyisobutyryl-CoA + H2O -> 3-hydroxyisobutyrate + CoA + H+  (mitochondria)
   Genes: HIBCH
   Evidence: PMID 11580916, 8188708

42. HMR_6416, EC 1.2.4.4
   3-methyl-2-oxobutyrate + H+ + lipoamide -> CO2 + S-(2-methylpropanoyl)-dihydrolipoamide  (mitochondria)
   Genes: BCKDHA and BCKDHB and TMEM91
   Evidence: PMID 11839747, 12387880, 15576032

43. HMR_3792, EC 2.6.1.22, 2.6.1.40
   2-methyl-3-oxopropanoate + glutamate <-> AKG + D-3-amino-isobutanoate  (mitochondria)
   Genes: ABAT or AGXT2
   Evidence: PMID 5773299

44. HMR_3778, EC 2.6.1.42
   AKG + isoleucine -> 2-oxo-3-methylvalerate + glutamate  (mitochondria)
   Genes: BCAT2
   Evidence: PMID 12234469, 12504794, 8938168, 9681479, 974100

45. HMR_6419, EC 1.2.4.4
   2-oxo-3-methylvalerate + H+ + lipoamide -> CO2 + S-(2-methylbutanoyl)-dihydrolipoamide  (mitochondria)
   Genes: BCKDHA and BCKDHB and TMEM91
   Evidence: PMID 11839747, 12387880, 15576032

46. HMR_6420, EC 2.3.1.168
   CoA + S-(2-methylbutanoyl)-dihydrolipoamide -> 2-methylbutyryl-CoA + dihydrolipoamide  (mitochondria)
   Genes: DBT
   Evidence: PMID 1943690

47. HMR_3780, EC 1.2.1.25
   2-oxo-3-methylvalerate + CoA + NAD+ -> 2-methylbutyryl-CoA + CO2 + NADH  (mitochondria)
   Genes: BCKDHA and BCKDHB and TMEM91

48. HMR_3765, EC 2.6.1.42, 2.6.1.6
   AKG + leucine -> 4-methyl-2-oxopentanoate + glutamate  (mitochondria)
   Genes: BCAT2
   Evidence: PMID 12234469, 12504794, 8938168, 9681479, 974100

49. HMR_6421, EC 1.2.4.4
   4-methyl-2-oxopentanoate + H+ + lipoamide -> CO2 + S-(3-methylbutanoyl)-dihydrolipoamide  (mitochondria)
   Genes: BCKDHA and BCKDHB and TMEM91
   Evidence: PMID 11839747, 12387880, 15576032

50. HMR_6422, EC 2.3.1.168
   CoA + S-(3-methylbutanoyl)-dihydrolipoamide -> dihydrolipoamide + isovaleryl-CoA  (mitochondria)
   Genes: DBT
   Evidence: PMID 1943690

51. HMR_3767, EC 1.2.1.25
   4-methyl-2-oxopentanoate + CoA + NAD+ -> CO2 + isovaleryl-CoA + NADH  (mitochondria)
   Genes: BCKDHA and BCKDHB and TMEM91

52. HMR_3759, EC 1.2.1.3, 1.2.3.1
   2-methyl-3-oxopropanoate + H2O + NAD+ -> 2 H+ + methylmalonate + NADH  (mitochondria)
   Genes: ALDH1B1 or ALDH2 or ALDH3A2 or ALDH9A1 or ALDH7A1 or ENSRBIG00000039590 or LOC108532294
   Evidence: PMID 10947204, 10989432, 1527093, 16683190, 8120000, 8155713, 8634152, 9787093

53. Methylmalonyl Coenzyme A Decarboxylase, EC 4.1.1.9
   H+ + methylmalonyl-CoA -> CO2 + propanoyl-CoA  (cytosol)
   Genes: MLYCD
   Evidence: PMID 12123667, 12955715

54. Methylmalonyl Coenzyme A Decarboxylase, Peroxisomal, EC 4.1.1.9
   H+ + methylmalonyl-CoA -> CO2 + propanoyl-CoA  (peroxisome)
   Genes: MLYCD
   Evidence: PMID 12123667, 12955715

55. Glycine N-Acyltransferase, Phenylacetate, EC 2.3.1.13
   glycine + phenylacetyl-CoA -> CoA + H+ + Phenylacetylglycine_phacgly  (cytosol)

56. Formation of 3-Hydroxy-3-Methyl-Glutarate
   H2O + HMG-CoA -> CoA + H+ + 3-Hydroxy-3-Methyl-Glutarate  (cytosol)
   Evidence: PMID 11755680, 20470824

57. Formation of 3-Methyl-Glutarate
   H+ + NADPH + 3-Methyl-Glutaconate -> NADP+ + 3-Methyl-Glutarate  (cytosol)
   Evidence: PMID 20882351, 21050883

58. Formation of 3-Hydroxy-Isovalerate
   H2O + 3-Hydroxyisovaleryl Coenzyme A -> CoA + H+ + 3-Hydroxyisovaleric Acid  (mitochondria)
   Evidence: PMID 4684367, 7116632

Subsystem: Valine, leucine, and isoleucine metabolism